# Fatty acid degradation - Candidatus Caldarchaeum subterraneum
KEGG pathway csu00071
Organism: Candidatus Caldarchaeum subterraneum (Prokaryotes > Archaea > Nitrososphaerota > Caldarchaeum)
The steps and any description are KEGG's general ones. This genome's genes are matched to them by orthology.
Class: Metabolism > Lipid metabolism

## Reactions
* Palmitoyl-CoA => trans-Hexadec-2-enoyl-CoA. Palmitoyl-CoA + FAD <=> trans-Hexadec-2-enoyl-CoA + FADH2 (R01279, EC 1.3.8.7). Catalysed by acyl-CoA dehydrogenase: CSUB_C0246, CSUB_C1337, CSUB_C1355.
* Tetradecanoyl-CoA => trans-Tetradec-2-enoyl-CoA. Tetradecanoyl-CoA + FAD <=> trans-Tetradec-2-enoyl-CoA + FADH2 (R03990, EC 1.3.8.7). Catalysed by acyl-CoA dehydrogenase: CSUB_C0246, CSUB_C1337, CSUB_C1355.
* Lauroyl-CoA => 2-trans-Dodecenoyl-CoA. Lauroyl-CoA + FAD <=> 2-trans-Dodecenoyl-CoA + FADH2 (R03857, EC 1.3.8.7). Catalysed by acyl-CoA dehydrogenase: CSUB_C0246, CSUB_C1337, CSUB_C1355.
* Decanoyl-CoA => trans-Dec-2-enoyl-CoA. Decanoyl-CoA + FAD <=> trans-Dec-2-enoyl-CoA + FADH2 (R04754, EC 1.3.8.7). Catalysed by acyl-CoA dehydrogenase: CSUB_C0246, CSUB_C1337, CSUB_C1355.
* Octanoyl-CoA => trans-Oct-2-enoyl-CoA. Octanoyl-CoA + FAD <=> trans-Oct-2-enoyl-CoA + FADH2 (R03777, EC 1.3.8.7). Catalysed by acyl-CoA dehydrogenase: CSUB_C0246, CSUB_C1337, CSUB_C1355.
* Hexanoyl-CoA => trans-Hex-2-enoyl-CoA. Hexanoyl-CoA + FAD <=> trans-Hex-2-enoyl-CoA + FADH2 (R04751, EC 1.3.8.7). Catalysed by acyl-CoA dehydrogenase: CSUB_C0246, CSUB_C1337, CSUB_C1355.
* 3-Oxohexanoyl-CoA <=> Butanoyl-CoA + Acetyl-CoA. Acetyl-CoA + Butanoyl-CoA <=> CoA + 3-Oxohexanoyl-CoA (R01177, EC 2.3.1.9). Catalysed by acetyl-CoA C-acetyltransferase: CSUB_C0373, CSUB_C1353, CSUB_C1354, CSUB_C1470.
* Butanoyl-CoA => Crotonoyl-CoA. Butanoyl-CoA + FAD <=> FADH2 + Crotonoyl-CoA (R01175, EC 1.3.8.7). Catalysed by acyl-CoA dehydrogenase: CSUB_C0246, CSUB_C1337, CSUB_C1355.
* Acetoacetyl-CoA <=> Acetyl-CoA. 2 Acetyl-CoA <=> CoA + Acetoacetyl-CoA (R00238, EC 2.3.1.9). Catalysed by acetyl-CoA C-acetyltransferase: CSUB_C0373, CSUB_C1353, CSUB_C1354, CSUB_C1470.
* Hexadecanoic acid <=> Palmitoyl-CoA. ATP + Hexadecanoic acid + CoA <=> AMP + Palmitoyl-CoA + Diphosphate (R01280, EC 6.2.1.3). Catalysed by long-chain-fatty-acid---CoA ligase: CSUB_C1648.

## Modules complete in this genome
* beta-Oxidation, acyl-CoA synthesis (M00086)
